MapMan bin: Nucleotide metabolism > purines > ribonucleotide (RN) anabolism > adenylosuccinate lyase
Species: Ceratophyllum demersum
Database: MapMan bin assignment (PLAZA 5.0)
Identifier: 6.1.1.8
Parent bin: Nucleotide metabolism > purines > ribonucleotide (RN) anabolism

Genes assigned to this bin (2):
- CDE04G1847
- CDE12G0549
